Organism: Archaeoglobus fulgidus DSM 4304. Proteins placed by automatic annotation (unreviewed entries).

Sub-pathway: CoA from (R)-pantothenate
Step 3 of 5: phosphopantothenoylcysteine decarboxylase (EC 4.1.1.36); phosphopantothenate--cysteine ligase (CTP) (EC 6.3.2.5). Genes: coaBC (AF_1645, O28628)
  N-[(R)-4-phosphopantothenoyl]-L-cysteine + H(+) = (R)-4'-phosphopantetheine + CO2 [RHEA:16793]
  (R)-4'-phosphopantothenate + L-cysteine + CTP = N-[(R)-4-phosphopantothenoyl]-L-cysteine + CMP + diphosphate + H(+) [RHEA:19397]

Not placed at a step:
Member: pantoate kinase (EC 2.7.1.169). Genes: AF_1646 (O28627)
  (R)-pantoate + ATP = (R)-4-phosphopantoate + ADP + H(+) [RHEA:28246]

Pathway: coenzyme A biosynthesis (cofactor biosynthesis) in Archaeoglobus fulgidus DSM 4304.
